A KEGG organism pathway
Organism: Limnochorda pilosa (Prokaryotes > Bacteria > other Bacillota > Limnochorda)
The steps and any description are KEGG's general ones. This genome's genes are matched to them by orthology.

Reactions:
Gangliotriaosylceramide-II3 sulfate => Lactosylceramide sulfate. Gangliotriaosylceramide-II3 sulfate + H2O <=> Lactosylceramide sulfate + N-Acetyl-D-galactosamine (R12963, EC 3.2.1.52). Catalysed by hexosaminidase: LIP_2075.
Globoside => alpha-D-Galactosyl-(1->4)-beta-D-galactosyl-(1->4)-beta-D-glucosyl-(1<->1)-ceramide. alpha-D-Galactosyl-(1->4)-beta-D-galactosyl-(1->4)-beta-D-glucosyl-(1<->1)-ceramide + N-Acetyl-D-galactosamine <=> Globoside + H2O (R04184, EC 3.2.1.52). Catalysed by hexosaminidase: LIP_2075.
N-Acetyl-D-galactosaminyl-(N-acetylneuraminyl)-D-galactosyl-D-glucosylceramide => GM3. N-Acetyl-D-galactosaminyl-(N-acetylneuraminyl)-D-galactosyl-D-glucosylceramide + H2O <=> GM3 + N-Acetyl-D-galactosamine (R04586, EC 3.2.1.52). Catalysed by hexosaminidase: LIP_2075.
GA2 => Lactosylceramide. GA2 + H2O <=> Lactosylceramide + N-Acetyl-D-galactosamine (R03492, EC 3.2.1.52). Catalysed by hexosaminidase: LIP_2075.

The pathway described above: Sphingolipid metabolism - Limnochorda pilosa
KEGG pathway lpil00600
Class: Metabolism > Lipid metabolism
